Biosynthesis of type II polyketide products in Photorhabdus luminescens subsp. laumondii (strain TT01)
Subsystem of Path2Models BMID000000141690, a genome-scale metabolic model of Photorhabdus luminescens subsp. laumondii (strain TT01). It holds 1 reaction and 1 gene.
The model assigns no subsystems; reactions are grouped by the KEGG pathway of their KEGG reaction, so a group may be only a fragment of its pathway. Arrows are two-way because the pipeline did not curate directions.

1. FMNH2:NAD+ oxidoreductase (MNXR55427_i), EC 1.5.1.-, 1.5.1.29, 1.5.1.39, 1.5.1.41, 1.5.1.42
   2 H(+) + NADH(2-) + flavin mononucleotide <-> FMNH2 + NAD(+)  (intracellular)
   Genes: plu4404
   KEGG R05705